# Amino acid metabolism > biosynthesis > aspartate family > aspartate-derived amino acids > methionine > salvage pathway > acireductone dioxygenase (ARD)

Organism: Eucalyptus grandis
Source: MapMan bin assignment (PLAZA 5.0)

Genes assigned to this bin (6):
Eucgr.B01892, Eucgr.L00979, LOC104414755, LOC104423691, LOC104423761, LOC104423771

Identifier: 4.1.2.2.6.4.5
Parent bin: Amino acid metabolism > biosynthesis > aspartate family > aspartate-derived amino acids > methionine > salvage pathway
